Glycine, serine, alanine, and threonine metabolism in Hyphomonas oceanitis SCH89
Subsystem of EMBL GEMs Hyphomonas oceanitis SCH89, a genome-scale metabolic model of Hyphomonas oceanitis SCH89. It holds 3 reactions and 3 genes.
The model file names no subsystems; reactions are grouped by the subsystem or pathway that their identifiers have in BiGG, VMH, KEGG or MetaCyc, so a group may be only a fragment of its pathway.

1. HSDx, EC 1.1.1.3
   L-Homoserine + NAD+ <-> L-Aspartate 4-semialdehyde + H+ + NADH  (cytosol)
   Genes: WP_051624623.1

2. L-allo-Threonine Aldolase, EC 4.1.2.5
   L-Allo-threonine -> Acetaldehyde + Glycine  (cytosol)
   Genes: WP_035535316.1 or WP_035541355.1

3. Threonine aldolase, EC 4.1.2.5
   L-Threonine -> Acetaldehyde + Glycine  (cytosol)
   Genes: WP_035535316.1 or WP_035541355.1